A KEGG organism pathway
Organism: Marinagarivorans cellulosilyticus (Prokaryotes > Bacteria > other Gammaproteobacteria > Marinagarivorans)
Projected from a reference pathway through KEGG orthologs, so not all of it need apply to this organism.
Only part of this genome's gene assignments is listed here.

Reaction sequence 1:
1. L-Glutamate => L-Glutamyl 5-phosphate. ATP + L-Glutamate <=> ADP + L-Glutamyl 5-phosphate (R00239, EC 2.7.2.11). Catalysed by glutamate 5-kinase: MARGE09_P0626.
2. L-Glutamyl 5-phosphate => L-Glutamate 5-semialdehyde. L-Glutamate 5-semialdehyde + Orthophosphate + NADP+ <=> L-Glutamyl 5-phosphate + NADPH + H+ (R03313, EC 1.2.1.41). Catalysed by glutamate-5-semialdehyde dehydrogenase: MARGE09_P2802.
3. L-Glutamate 5-semialdehyde <=> (S)-1-Pyrroline-5-carboxylate. L-Glutamate 5-semialdehyde <=> (S)-1-Pyrroline-5-carboxylate + H2O (R03314). Non-enzymatic.
4. (S)-1-Pyrroline-5-carboxylate <=> L-Proline. L-Proline + NADP+ <=> (S)-1-Pyrroline-5-carboxylate + NADPH + H+ (R01251, EC 1.5.1.2). Catalysed by pyrroline-5-carboxylate reductase: MARGE09_P2371.

Reaction sequence 2 (genes listed for only part of it):
1. L-Arginine => Agmatine. L-Arginine <=> Agmatine + CO2 (R00566, EC 4.1.1.19). Catalysed by arginine decarboxylase: MARGE09_P2271.
2. Agmatine => Putrescine. Reaction R01157.
3. New starting compound: S-Adenosyl-L-methionine => S-Adenosylmethioninamine. Reaction R00178.
4. S-Adenosylmethioninamine + Putrescine => Spermidine. S-Adenosylmethioninamine + Putrescine <=> 5'-Methylthioadenosine + Spermidine (R01920, EC 2.5.1.16). Catalysed by spermidine synthase: MARGE09_P2786.

Further reactions:
  (S)-1-Pyrroline-5-carboxylate <=> L-Proline. L-Proline + NAD+ <=> (S)-1-Pyrroline-5-carboxylate + NADH + H+ (R01248, EC 1.5.1.2). Catalysed by pyrroline-5-carboxylate reductase: MARGE09_P2371.
  N-Carbamoylputrescine => Putrescine. N-Carbamoylputrescine + H2O <=> Putrescine + CO2 + Ammonia (R01152, EC 3.5.1.53). Catalysed by N-carbamoylputrescine amidase: MARGE09_P3193.
  Agmatine => N1-[(S)-3-amino-3-carboxypropyl]agmatine. N1-[(S)-3-amino-3-carboxypropyl]agmatine + NADP+ + H2O <=> Agmatine + L-Aspartate 4-semialdehyde + NADPH + H+ (R13291, EC 1.5.1.55). Catalysed by carboxyaminopropylagmatine dehydrogenase: MARGE09_P2270.
  N1-[(S)-3-amino-3-carboxypropyl]agmatine => N1-(3-Aminopropyl)agmatine. N1-[(S)-3-amino-3-carboxypropyl]agmatine <=> N1-(3-Aminopropyl)agmatine + CO2 (R13284, EC 4.1.1.127). Catalysed by carboxyaminopropylagmatine decarboxylase: MARGE09_P2269.
  L-1-Pyrroline-3-hydroxy-5-carboxylate => Hydroxyproline. Hydroxyproline + NAD+ <=> L-1-Pyrroline-3-hydroxy-5-carboxylate + NADH + H+ (R03291, EC 1.5.1.2). Catalysed by pyrroline-5-carboxylate reductase: MARGE09_P2371.
  L-1-Pyrroline-3-hydroxy-5-carboxylate => Hydroxyproline. Hydroxyproline + NADP+ <=> L-1-Pyrroline-3-hydroxy-5-carboxylate + NADPH + H+ (R03293, EC 1.5.1.2). Catalysed by pyrroline-5-carboxylate reductase: MARGE09_P2371.
  L-erythro-4-Hydroxyglutamate => (4R)-4-Hydroxy-2-oxoglutarate. L-erythro-4-Hydroxyglutamate + 2-Oxoglutarate <=> (4R)-4-Hydroxy-2-oxoglutarate + L-Glutamate (R05052, EC 2.6.1.1). Catalysed by aspartate aminotransferase: MARGE09_P3637.
  Peptide => L-Proline. Peptide + H2O <=> L-Proline + Peptide (R00135, EC 3.4.11.5). Catalysed by proline iminopeptidase: MARGE09_P1179.

This pathway is Arginine and proline metabolism - Marinagarivorans cellulosilyticus.
KEGG pathway marq00330
Class: Metabolism > Amino acid metabolism

Modules complete in this genome:
  Proline biosynthesis, glutamate => proline (M00015)
